Organism: Azotobacter vinelandii DJ. Proteins placed by automatic annotation (unreviewed entries).

Other members. Genes: mdoH2 (Avin_45500, C1DHT1), mdoG2 (Avin_45510, C1DHT2), mdoH1 (Avin_45520, C1DHT3), mdoG1 (Avin_45530, C1DHT4)

Pathway: osmoregulated periplasmic glucan (OPG) biosynthesis (glycan metabolism) in Azotobacter vinelandii DJ.
